Organism: Picea abies

Inferred computationally, by protein orthology, from the curated rice pathway; names of forms and residue numbers follow that pathway's proteins.

Steps, following the curated links (steps without a link are placed after those that make their inputs):

1. G3P from DHAP
Reaction: DHAP + H+ + NAD(P)H → G3P + NAD(P)+
Compartment: cytosol
Where:
  DHAP = glycerone phosphate(2-)
  G3P = sn-glycerol 3-phosphate(2-)

2. DHAP from G3P
Reaction: G3P [chloroplast stroma] + NAD+ [chloroplast] → DHAP [chloroplast] + NADH [chloroplast] + H+ [chloroplast]

3. G3P from DHAP
Reaction: H+ [chloroplast] + NADH [chloroplast] + DHAP [chloroplast] → G3P [chloroplast stroma] + NAD+ [chloroplast]
Catalysed by: MA_7792692g0010 [chloroplast stroma], glycerol-3-phosphate dehydrogenase [NAD(P)+] activity (EC 1.1.1.94)

4. Synthesis of 1-acyl-sn-glycerol-3-phosphate
Reaction: G3P + acyl-CoA → 1-acyl LPA + CoA-SH
Compartment: cytosol
Catalysed by: Homologues of Glycerol-3-phosphate-O-acyltransferase [endoplasmic reticulum membrane], glycerol-3-phosphate O-acyltransferase activity (EC 2.3.1.15)
Where:
  1-acyl LPA = 1-acyl-sn-glycerol 3-phosphate
  CoA-SH = coenzyme A(4-)
  Homologues of Glycerol-3-phosphate-O-acyltransferase = any of MA_10432671g0020, MA_9320379g0010

5. Synthesis of phosphatidic acid
Reaction: 1-acyl LPA + acyl-CoA → PA + CoA-SH
Compartment: cytosol
Catalysed by: Homologues of 1-acylglycerol-3-phosphate acyltransferase [endoplasmic reticulum membrane], 1-acylglycerol-3-phosphate O-acyltransferase activity (EC 2.3.1.51)
Where:
  PA = phosphatidate(2-)
  Homologues of 1-acylglycerol-3-phosphate acyltransferase = any of MA_10427249g0010, MA_208596g0010
Next: step 6

6. CDP-DAG synthesis
Reaction: CTP [cytosol] + PA [cytosol] → CDP-DAG [endoplasmic reticulum membrane] + PPi [cytosol]
Catalysed by: Homologues of phosphatidate cytidylyltransferase [endoplasmic reticulum membrane], phosphatidate cytidylyltransferase activity (EC 2.7.7.41)
Where:
  CDP-DAG = CDP-diacylglycerol(2-)
  Homologues of phosphatidate cytidylyltransferase = any of MA_10098272g0010, MA_10426437g0010
Next: step 7

7. Synthesis of phosphatidylserine
Reaction: L-Ser [cytosol] + CDP-DAG [endoplasmic reticulum membrane] → CMP [cytosol] + PS [endoplasmic reticulum membrane]
Catalysed by: Homologues of CDP-DAG-serine O-phosphatidyltransferase [endoplasmic reticulum membrane], CDP-diacylglycerol-serine O-phosphatidyltransferase activity (EC 2.7.8.8)
Where:
  L-Ser = L-serine zwitterion
  CMP = cytidine 5'-monophosphate(2-)
  PS = 3-sn-phosphatidyl-L-serine
  Homologues of CDP-DAG-serine O-phosphatidyltransferase = any of MA_459670g0010, MA_126444g0010

8. DHAP from G3P
Reaction: G3P + NAD(P)+ → DHAP + H+ + NAD(P)H
Compartment: cytosol
Catalysed by: Homologues of Glycerol-3-phosphate dehydrogenase, glycerol-3-phosphate dehydrogenase [NAD(P)+] activity (EC 1.1.1.94)
Where:
  Homologues of Glycerol-3-phosphate dehydrogenase = any of MA_10435756g0010, MA_41234g0010

9. Synthesis of phosphatidic acid
Reaction: 1-acyl-sn-glycerol-3-phosphate [chloroplast envelope] + acyl-CoA [chloroplast stroma] → PA [chloroplast envelope] + CoA-SH [chloroplast stroma]
Catalysed by: Homologues of 1-acylglycerol-3-phosphate acyltransferase [chloroplast envelope], 1-acylglycerol-3-phosphate O-acyltransferase activity (EC 2.3.1.51)

Members (13): MA_10098272g0010, MA_10426437g0010, MA_10426929g0020, MA_10427249g0010, MA_10432671g0020, MA_10435756g0010, MA_126444g0010, MA_141060g0010, MA_208596g0010, MA_41234g0010, MA_459670g0010, MA_7792692g0010, MA_9320379g0010

Pathway: Phospholipid biosynthesis I
Plant Reactome R-PAB-1119402; GO: phospholipid biosynthetic process (GO:0008654)

Parent pathway: Fatty acid and lipid metabolism